Protoheme biosynthesis in Halomonas eurihalina

Class: Porphyrin-containing compound metabolism. Proteins placed by automatic annotation (unreviewed entries).

Sub-pathway: protoheme from protoporphyrin-IX
Step 1 of 1: protoporphyrin ferrochelatase (EC 4.98.1.1); coproporphyrin ferrochelatase (EC 4.99.1.9). Genes: hemH (FZZ93_07745, A0A5D9D8P9)
  heme b + 2 H(+) = protoporphyrin IX + Fe(2+) [RHEA:22584]
  Fe-coproporphyrin III + 2 H(+) = coproporphyrin III + Fe(2+) [RHEA:49572]

Not placed at a step:
Other members. Genes: FZZ93_12995 (A0A5D9CWG7)
